A KEGG organism pathway
Organism: Streptococcus ratti (Prokaryotes > Bacteria > Bacilli > Streptococcus)
The steps and any description are KEGG's general ones. This genome's genes are matched to them by orthology.

Genes:
recJ (FY406_10125): single-stranded-DNA-specific exonuclease RecJ [K07462; EC 3.1.-.-]
FY406_04215: single-stranded DNA-binding protein [K03111]
FY406_04615: single-stranded DNA-binding protein [K03111]
recF (FY406_02740): DNA replication/repair protein RecF [K03629]
recO (FY406_03020): DNA repair protein RecO [K03584]
recR (FY406_00765): recombination protein RecR [K06187]
recA (FY406_02320): recombinase RecA [K03553]
polA (FY406_01675): DNA polymerase I [K02335; EC 2.7.7.7]
ruvA (FY406_02335): Holliday junction branch migration protein RuvA [K03550]
ruvB (FY406_03180): Holliday junction branch migration DNA helicase RuvB [K03551; EC 5.6.2.4]
recG (FY406_04730): ATP-dependent DNA helicase RecG [K03655; EC 5.6.2.4]
FY406_04560: ATP-dependent RecD-like DNA helicase [K03581; EC 3.1.11.5]
FY406_09420: DNA polymerase III subunit alpha [K02337; EC 2.7.7.7]
FY406_03455: PolC-type DNA polymerase III [K03763; EC 2.7.7.7]
dnaN (FY406_02810): DNA polymerase III subunit beta [K02338; EC 2.7.7.7]
dnaX (FY406_00315): DNA polymerase III subunit gamma/tau [K02343; EC 2.7.7.7]
FY406_00665: DNA polymerase III subunit delta [K02340; EC 2.7.7.7]
FY406_06210: DNA polymerase III subunit delta' [K02341; EC 2.7.7.7]
FY406_05640: primosomal protein N' [K04066; EC 5.6.2.4]

This pathway is Homologous recombination - Streptococcus ratti.
KEGG pathway srat03440
Class: Genetic Information Processing > Replication and repair
